Organism: Saccharum spontaneum
Source: MapMan bin assignment (PLAZA 5.0)

Genes assigned to this bin (3):
- Sspon.01G0043400-1B
- Sspon.01G0043400-2D
- Sspon.01G0018830-1A

MapMan bin: Chromatin organisation > nucleosome remodeling > SWI/SNF chromatin remodeling complexes > core modules > component ARP7
Identifier: 12.4.1.1.4
Parent bin: Chromatin organisation > nucleosome remodeling > SWI/SNF chromatin remodeling complexes > core modules
